Epstein-Barr virus infection - Rattus norvegicus (rat)
KEGG pathway rno05169
Organism: Rattus norvegicus (rat) (Eukaryotes > Animals > Mammals > Rodents)
The steps and any description are KEGG's general ones. This genome's genes are matched to them by orthology.
Class: Human Diseases > Infectious disease: viral

Epstein-Barr virus (EBV) is a gamma-herpes virus that widely infects human populations predominantly at an early age but remains mostly asymptomatic. EBV has been linked to a wide spectrum of human malignancies, including nasopharyngeal carcinoma and other hematologic cancers, like Hodgkin's lymphoma, Burkitt's lymphoma (BL), B-cell immunoblastic lymphoma in HIV patients, and posttransplant-associated lymphoproliferative diseases.  EBV has the unique ability to establish life-long latent infection in primary human B lymphocytes. During latent infection, EBV expresses a small subset of genes, including 6 nuclear antigens (EBNA-1, -2, -3A, -3B, -3C, and -LP), 3 latent membrane proteins (LMP-1, -2A, and -2B), 2 small noncoding RNAs (EBER-1 and 2). On the basis of these latent gene expression, three different latency patterns associated with the types of cancers are recognized.

## Interactions and regulation (reference wiring, genes placed by orthology)
- Key: -> activation, -| inhibition, => induced expression, =| repressed expression, --- binding, -+- dissociation, ..> indirect effect, -/- lost interaction, ... state change.
- Tlr2 -> Myd88
- Myd88 -> Irak4/Irak1
- Irak4/Irak1 -> Tab1/Tab2
- Nfkb1/Rela -+- Nfkbib/Nfkbia/Nfkbie
- Nfkb1/Rela => Tnf; Il6
- Fas -> Fadd
- Fadd -> Casp8
- Casp8 -> Casp3; Bid
- Bid -> Bax group (Bax, Bak1, Bax-ps1, Bax-ps2)
- Bax group -> Cycs group (Cycs, Cyct, Cycsl3, Cycsl1, Cycsl2, 120099910 [CYC]) (indirect effect)
- Cycs group -> Apaf1
- Apaf1 -> Casp9
- Casp9 -> Casp3
- Eif2ak2 -> Fadd
- Rig1 -> Mavs
- Mavs -> the complex of Traf6 + Map3k7 + Tab1/Tab2; Traf3
- the complex of Traf6 + Map3k7 + Tab1/Tab2 -> Chuk/Ikbkb/Ikbkg (phosphorylation)
- Chuk/Ikbkb/Ikbkg phosphorylates Nfkbib/Nfkbia/Nfkbie
- Traf3 -> the complex of Tbk1 + Ikbke
- the complex of Tbk1 + Ikbke -> Irf7; Irf3 (phosphorylation)
- Irf3 => Ifna4l1 group (Ifna4l1, Ifna4, Ifna5, Ifna2, Ifna16l1, Ifna1l1, Ifna4l2, Ifna1, 100912314 [IFNA], 100912356 [IFNA], 134487075 [IFNA], 134487077 [IFNA]); Ifnb1
- Irf7 => Ifna4l1 group; Ifnb1
- Ifna4 group (Ifna4l1, Ifna4, Ifna5, Ifna2, Ifna16l1, Ifna1l1, Ifna4l2, Ifna1, Ifnb1, 100912314 [IFNA], 100912356 [IFNA], 134487075 [IFNA], 134487077 [IFNA]) -> Ifnar1/Ifnar2
- Ifnar1/Ifnar2 -> Jak1; Tyk2
- Jak1 -> the complex of Stat1 + Stat2 + Irf9
- the complex of Stat1 + Stat2 + Irf9 => Eif2ak2; Oas1a group (Oas1a, Oas1b, Oas1i, Oas2, Oas3); Irf7; Cxcl10; Isg15
- Tyk2 -> the complex of Stat1 + Stat2 + Irf9
- the complex of Tap1/Tap2 + Tapbp --- the complex of Pdia3 + Calr/Calr4
- the complex of Pdia3 + Calr/Calr4 --- RT1-M3-1 group (RT1-M3-1, RT1-N3, RT1-O1, RT1-A1, RT1-A2, RT1-M2, RT1-M1-4, RT1-S3, RT1-M4, RT1-A3, RT1-N2, RT1-M6-2, RT1-M6-1, RT1-M1-2, RT1-M5, H2-q7-ps1, RT1-M1-5, H2-m10.6l, RT1-O1l1, RT1-CE12, RT1-CE1, RT1-CE5, RT1-T24-1, RT1-CE7, RT1-T18, RT1-CE2, RT1-CE4, RT1-T24-4, RT1-T24-3, RT1-CE15, RT1-CE13, RT1-CE11, RT1-CE10, RT1-CE3, RT1-CE16)
- RT1-M3-1 group --- B2m
- the complex of Sin3a + Sap30l/Sap30 + Cirsr + Ncor2 + Hdac1/Hdac1l/Hdac2 -| Rbpjl/Rbpj
- Rbpjl/Rbpj => Cr2; Hes1; Fcer2; Runx3; Myc
- Usp7 -> Tp53
- Tp53 => Cdkn1a; Gadd45a/Gadd45g/Gadd45b; Bax/Bax-ps1/Bax-ps2; Bak1; Ddb2; Polk
- Traf3/Traf5 -> Pik3ca group (Pik3ca, Pik3cd, Pik3cb, Pik3r1, Pik3r2, Pik3r3, 134484121 [PIK3CA_B_D]); Map3k14 (indirect effect)
- Map3k14 -> Chuk (phosphorylation)
- Chuk -> Relb/Nfkb2 (phosphorylation)
- Relb/Nfkb2 => Fcer2; Entpd3/Entpd8/Entpd1; Cd40; Cd44; Itgal; Icam1; Vim; Tnfaip3; Bcl2
- Pik3ca group -> Phosphatidylinositol-3,4,5-trisphosphate
- Phosphatidylinositol-3,4,5-trisphosphate -> Akt1/Akt2/Akt3
- Nfkb1/Rela => Fcer2; Entpd3/Entpd8/Entpd1; Cd40; Cd44; Itgal; Icam1; Vim; Tnfaip3; Bcl2
- Mdm2 -| Tp53 (ubiquitination)
- Tradd -> Map3k14 (indirect effect)
- Tradd -> the complex of Traf6 + Tab1/Tab2 + Map3k7; the complex of Traf2 + Ripk1
- the complex of Traf2 + Ripk1 -> Map2k3/Map2k6
- Map2k3/Map2k6 -> Mapk13 group (Mapk13, Mapk12, Mapk11, Mapk14) (phosphorylation)
- Mapk13 group -> Jun (phosphorylation)
- Jun => Fcer2; Entpd3/Entpd8/Entpd1; Cd40; Cd44; Itgal; Icam1; Vim; Tnfaip3; Bcl2
- Map3k7 -> Chuk/Ikbkb/Ikbkg; Map2k4/Map2k7 (phosphorylation)
- Map2k4/Map2k7 -> Mapk8/Mapk10/Mapk9 (phosphorylation)
- Mapk8/Mapk10/Mapk9 -> Jun (phosphorylation)
- Nedd4 -| Lyn; Syk (ubiquitination)
- Syk -> Pik3ca group
- Pik3ca group -> Rac1
- Lyn -> Pik3ca group
- Jak3 -> the complex of Stat1 + Stat3
- Skp2 -| Cdkn1b (ubiquitination)
- Cdkn1b -| the complex of Cdk4/Cdk6 + Ccnd1/Ccnd2/Ccnd3; the complex of Cdk2 + Ccna2 group (Ccna2, Ccna1, Ccne1, Ccne2)
- the complex of Cdk2 + Ccna2 group phosphorylates Rb1
- Rb1 -+- E2f1/E2f2/E2f3
- the complex of Cdk4/Cdk6 + Ccnd1/Ccnd2/Ccnd3 phosphorylates Rb1
- Cdkn1a -| the complex of Cdk4/Cdk6 + Ccnd1/Ccnd2/Ccnd3; the complex of Cdk2 + Ccna2 group
- Skp2 -> Rb1 (ubiquitination)
- Lyn -> the complex of Btk + Blnk
- Lyn -> Lyn (indirect effect)
- the complex of Btk + Blnk -> Plcg2
- Plcg2 -> D-myo-Inositol 1,4,5-trisphosphate
- Syk -> the complex of Btk + Blnk
- Syk -> Syk (indirect effect)

## Genes
- Relb (100360982): transcription factor RelB isoform X1 [K09253]
- Tyk2 (100361294): non-receptor tyrosine-protein kinase TYK2 [K11219; EC 2.7.10.2]
- Ddb2 (100362121): DNA damage-binding protein 2 [K10140]
- Ifna4l1 (100911527): interferon alpha-11-like [K05414]
- 100912314: interferon alpha-1-like [K05414]
- 100912356: interferon alpha-1-like precursor [K05414]
- H2-m10.6l (102546590): patr class I histocompatibility antigen, A-126 alpha chain-like [K06751]
- Cdk6 (114483): cyclin-dependent kinase 6 [K02091; EC 2.7.11.22]
- Ccna2 (114494): cyclin-A2 [K06627]
- Map2k6 (114495): dual specificity mitogen-activated protein kinase kinase 6 [K04433; EC 2.7.12.2]
- Cdkn1a (114851): cyclin-dependent kinase inhibitor 1 [K06625]
- Bak1 (116502): bcl-2 homologous antagonist/killer [K14021]
- Mapk8 (116554): mitogen-activated protein kinase 8 [K04440; EC 2.7.11.24]
- Psmc4 (117262): 26S proteasome regulatory subunit 6B [K03063]
- Psmc1 (117263): 26S proteasome regulatory subunit 4 [K03062]
- RT1-O1l1 (120093125): H-2 class I histocompatibility antigen, Q7 alpha chain-like [K06751]
- 120099910: cytochrome c [K08738]
- 134484121: LOW QUALITY PROTEIN: phosphatidylinositol 4,5-bisphosphate 3-kinase catalytic subunit alpha isoform-like [K00922; EC 2.7.1.153]
- 134487075: interferon alpha-1-like [K05414]
- 134487077: interferon alpha-1-like [K05414]
- Runx3 (156726): runt-related transcription factor 3 isoform 2 [K09279]
- Pik3ca (170911): phosphatidylinositol 4,5-bisphosphate 3-kinase catalytic subunit alpha isoform [K00922; EC 2.7.1.153]
- Fcer2 (171075): low affinity immunoglobulin epsilon Fc receptor isoform a [K06468]
- Cd40 (171369): tumor necrosis factor receptor superfamily member 5 precursor [K03160]
- Polk (171525): DNA polymerase kappa [K03511; EC 2.7.7.7]
- Oas1a (192281): 2'-5'-oligoadenylate synthase 1A [K14216; EC 2.7.7.84]
- Akt1 (24185): RAC-alpha serine/threonine-protein kinase [K04456; EC 2.7.11.1]
- B2m (24223): beta-2-microglobulin precursor [K08055]
- Bcl2 (24224): apoptosis regulator Bcl-2 [K02161]
- Ifnb1 (24481): interferon beta precursor [K05415]
- Il6 (24498): interleukin-6 precursor [K05405]
- Jun (24516): transcription factor AP-1 [K04448]
- Myc (24577): myc proto-oncogene protein [K04377]
- Cxcl10 (245920): C-X-C motif chemokine 10 precursor [K12671]
- Fas (246097): tumor necrosis factor receptor superfamily member 6 precursor [K04390]
- Oas1b (246268): inactive 2'-5'-oligoadenylate synthase 1B [K14216; EC 2.7.7.84]
- Tradd (246756): tumor necrosis factor receptor type 1-associated DEATH domain protein [K03171]
- Rb1 (24708): retinoblastoma-associated protein [K06618]
- RT1-M3-1 (24747): RT1 class Ib, locus M3-1 precursor [K06751]
- RT1-N3 (24750): RT1 class Ib, locus N3 [K06751]
- RT1-O1 (24751): RT1 class Ib, locus O1 [K06751]
- Tap1 (24811): antigen peptide transporter 1 precursor [K05653; EC 7.4.2.14]
- Tap2 (24812): antigen peptide transporter 2 precursor [K05654; EC 7.4.2.14]
- Tnf (24835): tumor necrosis factor [K03156]
- Tp53 (24842): cellular tumor antigen p53 [K04451]
- Bax (24887): apoptosis regulator BAX [K02159]
- RT1-A1 (24973): RT1 class Ia, locus A1 precursor [K06751]
- RT1-A2 (24974): RT1 class Ia, locus A2 precursor [K06751]
- RT1-Db2 (24981): RT1 class II, locus Db2 precursor [K06752]
- RT1-DOa (24984): RT1 class II, locus DOa precursor [K06752]
- RT1-Ha (24986): RT1 class II, locus Ha precursor [K06752]
- RT1-M2 (24988): RT1 class Ib, locus M2 precursor [K06751]
- Gadd45a (25112): growth arrest and DNA damage-inducible protein GADD45 alpha [K04402]
- Stat1 (25124): signal transducer and activator of transcription 1-alpha/beta isoform beta [K11220]
- Stat3 (25125): signal transducer and activator of transcription 3 [K04692]
- Syk (25155): tyrosine-protein kinase SYK [K05855; EC 2.7.10.2]
- Ccnd3 (25193): G1/S-specific cyclin-D3 [K10152]
- Tapbp (25217): tapasin precursor [K08058]
- Akt2 (25233): RAC-beta serine/threonine-protein kinase [K04456; EC 2.7.11.1]
- Mapk10 (25272): mitogen-activated protein kinase 10 isoform 2 [K04440; EC 2.7.11.24]
- Cd247 (25300): T-cell surface glycoprotein CD3 zeta chain isoform 2 precursor [K06453]
- Cycs (25309): cytochrome c, somatic [K08738]
- Cyct (25310): cytochrome c, testis-specific [K08738]
- Jak3 (25326): tyrosine-protein kinase JAK3 [K11218; EC 2.7.10.2]
- Casp3 (25402): caspase-3 [K02187; EC 3.4.22.56]
- Cd44 (25406): CD44 antigen precursor [K06256]
- Icam1 (25464): intercellular adhesion molecule 1 precursor [K06490]
- Nedd4 (25489): E3 ubiquitin-protein ligase NEDD4 [K10591; EC 2.3.2.26]
- Nfkbia (25493): NF-kappa-B inhibitor alpha [K04734]
- Pik3r1 (25513): phosphatidylinositol 3-kinase regulatory subunit alpha [K02649]
- Psmc2 (25581): 26S proteasome regulatory subunit 7 [K03061]
- Cd3d (25710): T-cell surface glycoprotein CD3 delta chain precursor [K06450]
- Ccne1 (25729): G1/S-specific cyclin-E1 [K06626]
- Fadd (266610): FAS-associated death domain protein [K02373]
- Map2k4 (287398): dual specificity mitogen-activated protein kinase kinase 4 [K04430; EC 2.7.12.2]
- Psmd3 (287670): 26S proteasome non-ATPase regulatory subunit 3 [K03033]
- Psmd12 (287772): 26S proteasome non-ATPase regulatory subunit 12 [K03035]
- Psmd2 (287984): 26S proteasome non-ATPase regulatory subunit 2 [K03028]
- Ifnar1 (288264): interferon alpha/beta receptor 1 isoform 1 precursor [K05130]
- Stat2 (288774): signal transducer and activator of transcription 2 [K11221]
- Cr2 (289395): complement receptor type 2 precursor [K04012]
- Psmd6 (289924): 26S proteasome non-ATPase regulatory subunit 6 [K03037]
- Psmc6 (289990): 26S protease regulatory subunit 10B [K03064]
- Cycsl3 (290019): cytochrome c, somatic-like [K08738]
- Gadd45g (291005): growth arrest and DNA damage-inducible protein GADD45 gamma [K04402]
- E2f3 (291105): transcription factor E2F3 [K06620]
- Psmd8 (292766): 26S proteasome non-ATPase regulatory subunit 8 [K03031]
- Irf3 (292892): interferon regulatory factor 3 [K05411]
- Plcg2 (29337): 1-phosphatidylinositol 4,5-bisphosphate phosphodiesterase gamma-2 [K05859; EC 3.1.4.11]
- Irf7 (293624): interferon regulatory factor 7 [K09447]
- Akt3 (29414): RAC-gamma serine/threonine-protein kinase [K04456; EC 2.7.11.1]
- RT1-M1-4 (294213): RT1 class I, locus M1, gene 4 precursor [K06751]
- RT1-S3 (294228): RT1 class Ib, locus S3 precursor [K06751]
- RT1-Da (294269): RT1 class II, locus Da precursor [K06752]
- RT1-Db1 (294270): rano class II histocompatibility antigen, D-1 beta chain precursor [K06752]
- RT1-DMb (294273): RT1 class II, DM beta precursor [K06752]
- RT1-DMa (294274): RT1 class II, DM alpha precursor [K06752]
- Pdia3 (29468): protein disulfide-isomerase A3 precursor [K08056; EC 5.3.4.1]
- Skp2 (294790): S-phase kinase-associated protein 2 [K03875]
- Ccna1 (295052): cyclin-A1 [K06627]
- Mapk13 (29513): mitogen-activated protein kinase 13 [K04441; EC 2.7.11.24]
- Hes1 (29577): transcription factor HES-1 [K06054]
- Psmc3 (29677): 26S proteasome regulatory subunit 6A [K03065]
- Pik3r2 (29741): phosphatidylinositol 3-kinase regulatory subunit beta [K02649]
- Tapbpl (297602): tapasin-related protein precursor [K28445]
- Hdac1 (297893): histone deacetylase 1 [K06067; EC 3.5.1.98]
- Rig1 (297989): probable ATP-dependent RNA helicase DDX58 [K12646; EC 5.6.2.6]
- Ifna4 (298205): interferon, alpha 4 precursor [K05414]
- Ifna5 (298210): interferon alpha-1 precursor [K05414]
- Ifna2 (298213): interferon alpha family, gene 2 precursor [K05414]
- Isg15 (298693): ubiquitin-like protein ISG15 [K12159]
- Gadd45b (299626): growth arrest and DNA damage-inducible protein GADD45 beta [K04402]
- Tbk1 (299827): serine/threonine-protein kinase TBK1 [K05410; EC 2.7.11.10]
- Irak4 (300177): interleukin-1 receptor-associated kinase 4 [K04733; EC 2.7.11.1]
- Cd3g (300678): T-cell surface glycoprotein CD3 gamma chain precursor [K06452]
- Myd88 (301059): myeloid differentiation primary response protein MyD88 [K04729]
- Map2k3 (303200): dual specificity mitogen-activated protein kinase kinase 3 [K04432; EC 2.7.12.2]
- Psmd11 (303353): 26S proteasome non-ATPase regulatory subunit 11 [K03036]
- Oas1i (304507): 2 ' -5 ' oligoadenylate synthetase 1I [K14216; EC 2.7.7.84]
- Irf9 (305896): interferon regulatory factor 9 [K04693]
- Ripk1 (306886): receptor-interacting serine/threonine-protein kinase 1 [K02861; EC 2.7.11.1]
- Psmd7 (307821): 26S proteasome non-ATPase regulatory subunit 7 [K03038]
- Tab2 (308267): TGF-beta-activated kinase 1 and MAP3K7-binding protein 2 [K04404]
- Itgal (308995): integrin alpha-L precursor [K05718]
- Rela (309165): transcription factor p65 [K04735]
- Ikbkg (309295): NF-kappa-B essential modulator [K07210]
- Chuk (309361): inhibitor of nuclear factor kappa-B kinase subunit alpha [K04467; EC 2.7.11.10]
- Nfkb2 (309452): nuclear factor NF-kappa-B p100 subunit [K04469]
- RT1-M4 (309584): RT1 class Ib, locus M4 precursor [K06751]
- RT1-CE12 (309600): RT1 class I, locus CE12 precursor [K06751]
- RT1-CE1 (309603): RT1 class I, locus CE1 precursor [K06751]
- RT1-CE5 (309607): RT1 class I, locus CE5 isoform 1 precursor [K06751]
- RT1-Ba (309621): rano class II histocompatibility antigen, B alpha chain precursor [K06752]
- RT1-Bb (309622): rano class II histocompatibility antigen, B-1 beta chain precursor [K06752]
- RT1-A3 (309627): RT1 class I, locus A3 precursor [K06751]
- Tlr2 (310553): toll-like receptor 2 precursor [K10159]
- Psmd14 (311078): 26S proteasome non-ATPase regulatory subunit 14 [K03030]
- Traf6 (311245): TNF receptor-associated factor 6 [K03175; EC 2.3.2.27]
- Mavs (311430): mitochondrial antiviral-signaling protein [K12648]
- Traf2 (311786): TNF receptor-associated factor 2 [K03173; EC 2.3.2.27]
- Map3k7 (313121): mitogen-activated protein kinase kinase kinase 7 [K04427; EC 2.7.11.25]
- Mdm2 (314856): E3 ubiquitin-protein ligase Mdm2 [K06643; EC 2.3.2.27]
- Tab1 (315139): TGF-beta-activated kinase 1 and MAP3K7-binding protein 1 [K04403]
- Cd3e (315609): T-cell surface glycoprotein CD3 epsilon chain precursor [K06451]
- Entpd3 (316077): ectonucleoside triphosphate diphosphohydrolase 3 [K01510; EC 3.6.1.5]
- Nfkbie (316241): NF-kappa-B inhibitor epsilon [K05872]
- RT1-N2 (360323): RT1 class Ib, locus N2 precursor [K06751]
- Usp7 (360471): ubiquitin carboxyl-terminal hydrolase 7 [K11838; EC 3.4.19.12]
- Sap30l (360531): histone deacetylase complex subunit SAP30L [K19202]
- Map3k14 (360640): mitogen-activated protein kinase kinase kinase 14 [K04466; EC 2.7.11.25]
- Ncor2 (360801): nuclear receptor corepressor 2 [K06065]
- RT1-T24-1 (361787): RT1 class I, locus T24, gene 1 isoform 1 [K06751]
- Cirsr (362149): corepressor interacting with RBPJ 1 [K06066]
- Rbpjl (362268): recombining binding protein suppressor of hairless-like protein [K06053]
- Ccne2 (362485): G1/S-specific cyclin-E2 [K06626]
- Traf3 (362788): TNF receptor-associated factor 3 [K03174]
- Cdk2 (362817): cyclin-dependent kinase 2 [K02206; EC 2.7.11.22]
- Sin3a (363067): paired amphipathic helix protein Sin3a [K11644]
- Irak1 (363520): interleukin-1 receptor-associated kinase 1 [K04730; EC 2.7.11.1]
- Map2k7 (363855): dual specificity mitogen-activated protein kinase kinase 7 [K04431; EC 2.7.12.2]
- Rac1 (363875): ras-related C3 botulinum toxin substrate 1 [K04392]
- Oas2 (363938): 2'-5'-oligoadenylate synthase 2 [K14216; EC 2.7.7.84]
- Ikbke (363984): inhibitor of nuclear factor kappa-B kinase subunit epsilon [K07211; EC 2.7.11.10]
- Cd19 (365367): B-lymphocyte antigen CD19 precursor [K06465]
- Psmd13 (365388): 26S proteasome non-ATPase regulatory subunit 13 [K03039]
- RT1-M6-2 (365527): RT1 class I, locus M6, gene 2 precursor [K06751]
- RT1-DOb (365542): RT1 class II, DO beta isoform 1 [K06752]
- Pik3cd (366508): phosphatidylinositol 4,5-bisphosphate 3-kinase catalytic subunit delta isoform [K00922; EC 2.7.1.153]
- Bax-ps1 (367149): apoptosis regulator BAX-like [K02159]
- Btk (367901): tyrosine-protein kinase BTK [K07370; EC 2.7.10.2]
- RT1-CE7 (368153): RT1 class I, locus CE7 precursor [K06751]
- E2f1 (399489): transcription factor E2F1 [K17454]
- RT1-T18 (406194): RT1 class Ib, locus T18 precursor [K06751]
- RT1-CE2 (414779): RT1 class I, locus CE2 precursor [K06751]
- RT1-CE4 (414783): RT1 class I, locus CE4 precursor [K06751]
- RT1-T24-4 (414784): RT1 class I, locus T24, gene 4 [K06751]
- RT1-M6-1 (414785): RT1 class I, locus M6, gene 1 precursor [K06751]
- RT1-M1-2 (414786): RT1 class I, locus M1, gene 2 precursor [K06751]
- RT1-T24-3 (414788): RT1 class I, locus T24, gene 3 [K06751]
- RT1-CE15 (414789): RT1 class I, locus CE15 precursor [K06751]
- RT1-CE13 (414790): RT1 class I, locus CE13 precursor [K06751]
- RT1-CE11 (414791): RT1 class I, locus CE11 precursor [K06751]
- RT1-CE10 (414792): RT1 class I, locus CE10 precursor [K06751]
- RT1-CE3 (414793): RT1 class I, locus CE3 precursor [K06751]
- RT1-CE16 (414819): RT1 class I, locus CE16 precursor [K06751]
- Oas3 (494202): 2'-5'-oligoadenylate synthase 3 [K14216; EC 2.7.7.84]
- Blnk (499356): B-cell linker protein [K07371]
- RT1-M5 (499400): RT1 class Ib, locus M5 isoform 2 precursor [K06751]
- H2-q7-ps1 (499402): LOW QUALITY PROTEIN: H-2 class I histocompatibility antigen, Q7 alpha chain-like [K06751]
- Ifna16l1 (500491): interferon alpha-1-like [K05414]
- Snw1 (500695): SNW domain-containing protein 1 [K06063]
- Ifna1l1 (502959): similar to put. precursor MuIFN-alpha 5 precursor [K05414]
- Ifna4l2 (502961): interferon alpha-1-like [K05414]
- Mapk9 (50658): mitogen-activated protein kinase 9 isoform 2 [K04440; EC 2.7.11.24]
- Eif2ak2 (54287): interferon-induced, double-stranded RNA-activated protein kinase [K16195; EC 2.7.11.1]
- Casp9 (58918): caspase-9 [K04399; EC 3.4.22.62]
- Ccnd1 (58919): G1/S-specific cyclin-D1 [K04503]
- Mapk12 (60352): mitogen-activated protein kinase 12 [K04441; EC 2.7.11.24]
- Pik3r3 (60664): phosphatidylinositol 3-kinase regulatory subunit gamma [K02649]
- Entpd8 (613267): ectonucleoside triphosphate diphosphohydrolase 8 [K01510; EC 3.6.1.5]
- Ccnd2 (64033): G1/S-specific cyclin-D2 [K10151]
- Casp8 (64044): caspase-8 [K04398; EC 3.4.22.61]
- Calr (64202): calreticulin precursor [K08057]
- Entpd1 (64519): ectonucleoside triphosphate diphosphohydrolase 1 [K01510; EC 3.6.1.5]
- Bcl2l11 (64547): bcl-2-like protein 11 [K16341]
- Bid (64625): BH3-interacting domain death agonist [K04726]
- Adrm1 (65138): proteasomal ubiquitin receptor ADRM1 [K06691]
- Rbpj (679028): recombining binding protein suppressor of hairless [K06053]
- Cycsl1 (679794): cytochrome c, somatic-like [K08738]
- Sap30 (680122): histone deacetylase complex subunit SAP30 [K19202]
- Sem1 (680532): 26S proteasome complex subunit DSS1 [K10881]
- RT1-M1-5 (680842): RT1 class I, M1, gene 5 precursor [K06751]
- Bax-ps2 (681314): apoptosis regulator BAX-like [K02159]
- Tnfaip3 (683206): tumor necrosis factor alpha-induced protein 3 isoform X1 [K11859; EC 3.4.19.12]
- E2f2 (684111): transcription factor E2F2 isoform X2 [K09389]
- Traf5 (684173): TNF receptor-associated factor 5 [K09849]
- Ifnar2 (686326): interferon alpha/beta receptor 2 isoform X1 [K05131]
- Mapk11 (689314): mitogen-activated protein kinase 11 [K04441; EC 2.7.11.24]
- Calr4 (689537): calreticulin isoform X1 [K08057]
- Cycsl2 (690675): cytochrome c, somatic-like [K08738]
- Ifna1 (690894): interferon alpha-5 [K05414]
- Apaf1 (78963): apoptotic protease-activating factor 1 [K02084]
- Lyn (81515): tyrosine-protein kinase Lyn isoform A [K05854; EC 2.7.10.2]
- Nfkbib (81525): NF-kappa-B inhibitor beta [K02581]
- Mapk14 (81649): mitogen-activated protein kinase 14 [K04441; EC 2.7.11.24]
- Nfkb1 (81736): nuclear factor NF-kappa-B p105 subunit [K02580]
- Vim (81818): vimentin [K07606]
- Psmc5 (81827): 26S proteasome regulatory subunit 8 [K03066]
- Psmd4 (83499): 26S proteasome non-ATPase regulatory subunit 4 [K03029]
- Cdkn1b (83571): cyclin-dependent kinase inhibitor 1B [K06624]
- Psmd1 (83806): 26S proteasome non-ATPase regulatory subunit 1 [K03032]
- Ikbkb (84351): inhibitor of nuclear factor kappa-B kinase subunit beta [K07209; EC 2.7.11.10]
- Hdac1l (84576): histone deacetylase 1-like [K06067; EC 3.5.1.98]
- Hdac2 (84577): histone deacetylase 2 [K06067; EC 3.5.1.98]
- Jak1 (84598): tyrosine-protein kinase JAK1 [K11217; EC 2.7.10.2]
- Pik3cb (85243): phosphatidylinositol 4,5-bisphosphate 3-kinase catalytic subunit beta isoform [K00922; EC 2.7.1.153]
- Cdk4 (94201): cyclin-dependent kinase 4 [K02089; EC 2.7.11.22]

## Compounds on the reference map, across all species
Calcium cation; D-myo-Inositol 1,4,5-trisphosphate; Phosphatidylinositol-3,4,5-trisphosphate

## Diseases
- Infectious mononucleosis (H00367)

## Related pathways
- Proteasome; MAPK signaling pathway; Calcium signaling pathway; NF-kappa B signaling pathway; Cell cycle; p53 signaling pathway; Apoptosis; Antigen processing and presentation; Toll-like receptor signaling pathway; RIG-I-like receptor signaling pathway; JAK-STAT signaling pathway; B cell receptor signaling pathway

## References
- Young LS and Rickinson AB. Epstein-Barr virus: 40 years on. Nat Rev Cancer 4:757-68 (2004) doi:10.1038/nrc1452
- Saha A and Robertson ES. Epstein-Barr virus-associated B-cell lymphomas: pathogenesis and clinical outcomes. Clin Cancer Res 17:3056-63 (2011) doi:10.1158/1078-0432.CCR-10-2578
- Ning S. Innate immune modulation in EBV infection. Herpesviridae 2:1 (2011) doi:10.1186/2042-4280-2-1
- Stanfield BA and Luftig MA. Recent advances in understanding Epstein-Barr virus. F1000Res 6:386 (2017) doi:10.12688/f1000research.10591.1
- van Gent M et al. Epstein-Barr virus large tegument protein BPLF1 contributes to innate immune evasion through interference with toll-like receptor signaling. PLoS Pathog 10:e1003960 (2014) doi:10.1371/journal.ppat.1003960
- Rajsbaum R and Garcia-Sastre A. Viral evasion mechanisms of early antiviral responses involving regulation of ubiquitin pathways. Trends Microbiol 21:421-9 (2013) doi:10.1016/j.tim.2013.06.006
- Hoffmann HH et al. Interferons and viruses: an evolutionary arms race of molecular interactions. Trends Immunol 36:124-38 (2015) doi:10.1016/j.it.2015.01.004
- Spender LC and Inman GJ. Inhibition of germinal centre apoptotic programmes by epstein-barr virus. Adv Hematol 2011:829525 (2011) doi:10.1155/2011/829525
- Fu Q et al. Epstein-Barr virus interactions with the Bcl-2 protein family and apoptosis in human tumor cells. J Zhejiang Univ Sci B 14:8-24 (2013) doi:10.1631/jzus.B1200189
- Wang Y et al. The regulatory role of protein phosphorylation in human gammaherpesvirus associated cancers. Virol Sin 32:357-368 (2017) doi:10.1007/s12250-017-4081-9
- Melchjorsen J. Learning from the messengers: innate sensing of viruses and cytokine regulation of immunity - clues for treatments and vaccines. Viruses 5:470-527 (2013) doi:10.3390/v5020470
- Hansen TH and Bouvier M. MHC class I antigen presentation: learning from viral evasion strategies. Nat Rev Immunol 9:503-13 (2009) doi:10.1038/nri2575
- Ressing ME et al. Epstein-Barr virus evasion of CD8(+) and CD4(+) T cell immunity via concerted actions of multiple gene products. Semin Cancer Biol 18:397-408 (2008) doi:10.1016/j.semcancer.2008.10.008
- Horst D et al. Viral evasion of T cell immunity: ancient mechanisms offering new applications. Curr Opin Immunol 23:96-103 (2011) doi:10.1016/j.coi.2010.11.005
- Ghosh Roy S et al. Epigenetic Impact on EBV Associated B-Cell Lymphomagenesis. Biomolecules 6:46 (2016) doi:10.3390/biom6040046
- Dawson CW et al. The role of the EBV-encoded latent membrane proteins LMP1 and LMP2 in the pathogenesis of nasopharyngeal carcinoma (NPC). Semin Cancer Biol 22:144-53 (2012) doi:10.1016/j.semcancer.2012.01.004
- Cai Q et al. Epstein-Barr virus-positive T/NK-cell lymphoproliferative disorders. Exp Mol Med 47:e133 (2015) doi:10.1038/emm.2014.105
- Zheng H et al. Role of Epstein-Barr virus encoded latent membrane protein 1 in the carcinogenesis of nasopharyngeal carcinoma. Cell Mol Immunol 4:185-96 (2007)
- Ersing I et al. NF-kappaB and IRF7 pathway activation by Epstein-Barr virus Latent Membrane Protein 1. Viruses 5:1587-606 (2013) doi:10.3390/v5061587
- Wang LW et al. Epstein-Barr Virus LMP1-Mediated Oncogenicity. J Virol 91:e01718-16 (2017) doi:10.1128/JVI.01718-16
- Mori N et al. Repression of Smad-dependent transforming growth factor-beta signaling by Epstein-Barr virus latent membrane protein 1 through nuclear factor-kappaB. Int J Cancer 105:661-8 (2003) doi:10.1002/ijc.11146
- Edwards RH et al. Changes in expression induced by Epstein-Barr Virus LMP1-CTAR1: potential role of bcl3. MBio 6:e00441-15 (2015) doi:10.1128/mBio.00441-15
- Thorley-Lawson DA. Epstein-Barr virus: exploiting the immune system. Nat Rev Immunol 1:75-82 (2001) doi:10.1038/35095584
- Eliopoulos AG and Young LS. LMP1 structure and signal transduction. Semin Cancer Biol 11:435-44 (2001) doi:10.1006/scbi.2001.0410
- Holowaty MN et al. Protein interaction domains of the ubiquitin-specific protease, USP7/HAUSP. J Biol Chem 278:47753-61 (2003) doi:10.1074/jbc.M307200200
- Kang H et al. Emerging biomarkers in head and neck cancer in the era of genomics. Nat Rev Clin Oncol 12:11-26 (2015) doi:10.1038/nrclinonc.2014.192
- Tornesello ML et al. Human Oncoviruses and p53 Tumor Suppressor Pathway Deregulation at the Origin of Human Cancers. Cancers (Basel) 10:213 (2018) doi:10.3390/cancers10070213
- Sato Y et al. Degradation of phosphorylated p53 by viral protein-ECS E3 ligase complex. PLoS Pathog 5:e1000530 (2009) doi:10.1371/journal.ppat.1000530
- Saha A et al. Epstein-Barr virus nuclear antigen 3C augments Mdm2-mediated p53 ubiquitination and degradation by deubiquitinating Mdm2. J Virol 83:4652-69 (2009) doi:10.1128/JVI.02408-08
- Yi F et al. Epstein-Barr virus nuclear antigen 3C targets p53 and modulates its transcriptional and apoptotic activities. Virology 388:236-47 (2009) doi:10.1016/j.virol.2009.03.027
- Kumar P et al. Deregulation of the cell cycle machinery by Epstein-Barr virus nuclear antigen 3C. Future Virol 4:79-91 (2009) doi:10.2217/17460794.4.1.79
- Longnecker R. Epstein-Barr virus latency: LMP2, a regulator or means for Epstein-Barr virus persistence? Adv Cancer Res 79:175-200 (2000) doi:10.1016/s0065-230x(00)79006-3
- El-Sharkawy A et al. Epstein-Barr Virus-Associated Malignancies: Roles of Viral Oncoproteins in Carcinogenesis. Front Oncol 8:265 (2018) doi:10.3389/fonc.2018.00265
- Dolcetti R and Masucci MG. Epstein-Barr virus: induction and control of cell transformation. J Cell Physiol 196:207-18 (2003) doi:10.1002/jcp.10263
- Saha A et al. Epstein-Barr virus nuclear antigen 3C facilitates G1-S transition by stabilizing and enhancing the function of cyclin D1. PLoS Pathog 7:e1001275 (2011) doi:10.1371/journal.ppat.1001275
